EMBL GEMs Chryseobacterium caeni DSM 17710: genome-scale metabolic model of Chryseobacterium caeni DSM 17710
Built automatically with CarveMe from the RefSeq genome (Machado et al. 2018, PMID 30192979).

The model has 1536 reactions, 1152 metabolites and 607 genes. Metabolites by compartment: cytosol 790, periplasm 202, extracellular space 160.
The model file names no subsystems; reactions are grouped by the subsystem or pathway that their identifiers have in BiGG, VMH, KEGG or MetaCyc, so a group may be only a fragment of its pathway.

Subsystems (reactions, genes):
- Exchange and demand reactions: 157, 0
- Transport, Inner Membrane: 114, 38
- Nucleotide Salvage Pathway: 98, 41
- Cofactor and Prosthetic Group Biosynthesis: 97, 79
- Cell Envelope Biosynthesis: 96, 39
- Alternate Carbon Metabolism: 92, 63
- Transport, Outer Membrane Porin: 84, 4
- Glycerophospholipid metabolism: 83, 11
- Transport: 48, 24
- Lipopolysaccharide Biosynthesis / Recycling: 47, 20
- Membrane Lipid Metabolism: 41, 23
- Transport, extracellular: 41, 15
- Arginine and proline metabolism: 24, 22
- Purine and Pyrimidine Biosynthesis: 23, 18
- Glycolysis / Gluconeogenesis: 21, 26
- Methionine Metabolism: 20, 12
- Tyrosine, Tryptophan, and Phenylalanine Metabolism: 20, 22
- Inorganic Ion Transport and Metabolism: 19, 16
- Valine, leucine, and isoleucine metabolism: 18, 13
- Transport, Outer Membrane: 16, 8
- Lysine metabolism: 16, 7
- Murein Recycling: 15, 11
- Reactions with no subsystem: 15, 11
- Histidine metabolism: 15, 14
- Oxidative Phosphorylation: 14, 13
- Citric Acid Cycle: 13, 14
- Threonine and Lysine Metabolism: 13, 11
- Folate Metabolism: 11, 9
- Pentose phosphate pathway: 11, 13
- Nitrogen metabolism: 10, 6
- Glycine and Serine Metabolism: 10, 11
- Murein Biosynthesis: 10, 5
- Cysteine Metabolism: 9, 16
- Amino acids and related molecules: 9, 5
- Lipids: 7, 7
- Anaplerotic Reactions: 7, 8
- 4 hydroxyphenylacetate catabolism: 6, 1
- Tyrosine metabolism: 6, 4
- Pyruvate metabolism: 6, 6
- Alanine and Aspartate Metabolism: 6, 8
- Xylan Metabolism: 6, 4
- NAD Metabolism: 6, 7
- Glutamate metabolism: 5, 5
- Aromatic Compounds Degradation, B Ketoadipate pathway: 4, 0
- Lysine biosynthesis: 4, 3
- Nucleotide Metabolism: 4, 4
- Sulfur metabolism: 4, 2
- Pyrimidine metabolism: 4, 3
- Valine, leucine and isoleucine degradation: 4, 2
- Fatty acid activation: 4, 2
- Methylglyoxal Metabolism: 4, 7
- Glycolysis: 3, 1
- Pentose and glucuronate interconversions: 3, 3
- Fatty Acid Degradation: 3, 4
- Riboflavin metabolism: 3, 4
- Butanoate metabolism: 3, 4
- Starch and sucrose metabolism: 3, 5
- Glycine, serine and threonine metabolism: 3, 0
- Sterol Biosynthesis: 3, 1
- Glyoxylate and dicarboxylate metabolism: 3, 3
- Galactose metabolism: 3, 1
- Glycine, serine, alanine, and threonine metabolism: 3, 3
- Glyoxylate Metabolism: 3, 1
- Fatty acid synthesis: 3, 2
- Fructose and mannose metabolism: 3, 2
- Aromatic Compound degradation: 3, 1
- Nucleotides: 2, 3
- TCA cycle: 2, 3
- Glycerolipid metabolism: 2, 5
- Purine metabolism: 2, 1
- Carbohydrates and related molecules: 2, 2
- Vitamins and Cofactor Biosynthesis: 2, 2
- cyanophycin metabolism: 2, 2
- Membrane bioenergetics: 2, 1
- Other Amino Acid Metabolism: 2, 2
- Polyprenyl Metabolism: 2, 1
- Energy Metabolism: 2, 1
- Central Metabolism: 2, 5
- Glucan Metabolism: 2, 3
- Glutathione metabolism: 2, 1
- Laminarine Metabolism: 2, 3
- Biomass and maintenance functions: 2, 3
- Gluconeogenesis: 2, 2
- Fatty Acid Metabolism: 2, 0
- Respiration: 2, 2
- Ubiquinone and other terpenoid-quinone biosynthesis: 1, 1
- Benzoate degradation: 1, 1
- Urea cycle and metabolism of amino groups: 1, 1
- Aminosugars metabolism: 1, 0
- Carbohydrate Metabolism: 1, 0
- Nucleotides and nucleic acids: 1, 1
- IMP Biosynthesis: 1, 2
- Amino Acid Metabolism: 1, 1
- Redox Metabolism: 1, 1
- Starch metabolism: 1, 1
- Phenylalanine, tyrosine and tryptophan biosynthesis: 1, 2
- Folate biosynthesis: 1, 0
- Phenylacetyl-CoA pathway: 1, 3
- One carbon pool by folate: 1, 2
- Membrane Metabolism: 1, 0
- Glycogen Metabolism: 1, 1
- Calvin cycle/Pentose phosphate pathway: 1, 1
- Terpenoid backbone biosynthesis: 1, 1
- Fatty acid elongation: 1, 2
- 1 2 Propanediol Catabolism: 1, 0
- Nicotinate and nicotinamide metabolism: 1, 1
- Channel-type facilitator: 1, 0
- Other: 1, 0
- Nitrite metabolism: 1, 1
- Arabinogalactan biosynthesis: 1, 1
- Photorespiration/Glyoxylate Degredation: 1, 1
- Aromatic Acid Breakdown: 1, 1
- Phenylalanine metabolism: 1, 6
- Vitamin B6 metabolism: 1, 2
- Pyridoxine Metabolism: 1, 1
- Alternate Carbon source: 1, 0
- Secondary transporters: 1, 1
- Lipopolysaccharide biosynthesis: 1, 1
- Cofactor and Prosthetic Group Metabolism: 1, 4
- Thiamine metabolism: 1, 1
- Aminosugar metabolism: 1, 1

Biomass reaction Biomass reaction: 0.000215957 10-Formyltetrahydrofolate + 0.497466 L-Alanine + 0.000215957 S-Adenosyl-L-methionine + 0.286451 L-Arginine + 0.233442 L-Asparagine + 0.233442 L-Aspartate + 52.4155 ATP + 0.00504062 Calcium + 0.00504062 Chloride + 0.000557809 Coenzyme A + 9.68419e-05 Co2+ + 0.129292 CTP + 0.000686609 Cu2+ + 0.0886878 L-Cysteine + 0.0253397 DATP + 0.0261638 DCTP + 0.0261638 DGTP + 0.0253397 DTTP + 0.000215957 Flavin adenine dinucleotide oxidized + 0.00650293 Fe2+ + 0.00756142 Fe3+ + 0.254849 L-Glutamine + 0.254849 L-Glutamate + 0.59329 Glycine + 0.208303 GTP + 47.0666 H2O + 0.0917461 L-Histidine + 0.281354 L-Isoleucine + 0.189029 Potassium + 0.436303 L-Leucine + 0.332324 L-Lysine + 0.148832 L-Methionine + 0.00840103 Magnesium + 0.000215957 5,10-Methylenetetrahydrofolate + 0.000669178 Mn2+ + 9.68419e-05 Menaquinol 8 + 0.00177318 Nicotinamide adenine dinucleotide + 0.000432883 Nicotinamide adenine dinucleotide phosphate + 0.179414 L-Phenylalanine + 0.214074 L-Proline + 0.000215957 Pyridoxal 5'-phosphate + 0.000215957 Riboflavin + 0.208977 L-Serine + 0.004201 Sulfate + 0.000215957 5,6,7,8-Tetrahydrofolate + 0.000215957 Thiamine diphosphate + 0.245675 L-Threonine + 0.0550478 L-Tryptophan + 0.133541 L-Tyrosine + 0.0968419 Undecaprenyl-diphospho-N-acetylmuramoyl-(N-acetylglucosamine)-L-ala-D-glu-meso-2,6-diaminopimeloyl-D-ala-D-ala + 0.139553 UTP + 0.409798 L-Valine + 0.000330231 Zinc => 52.2462 ADP + 52.2462 H+ + 52.242 Phosphate + 0.749462 Diphosphate